# External stimuli response > temperature > cold response > cold-responsive mRNA chaperone (CSD)

Organism: Daucus carota
Source: MapMan bin assignment (PLAZA 5.0)

Genes assigned to this bin (3):
- DCAR_003153
- DCAR_017387
- DCAR_021506

Identifier: 26.4.3.2
Parent bin: External stimuli response > temperature > cold response
